# Solute transport > carrier-mediated transport > TOC superfamily

Organism: Setaria viridis
Source: MapMan bin assignment (PLAZA 5.0)

Solute transport > carrier-mediated transport > TOC superfamily > sugar efflux transporter (SWEET) (24):
- LOC117850592 (bidirectional sugar transporter SWEET13)
- LOC117866207 (bidirectional sugar transporter SWEET4)
- LOC117841823 (bidirectional sugar transporter SWEET15)
- LOC117847273 (bidirectional sugar transporter SWEET1b)
- LOC117850683 (bidirectional sugar transporter SWEET13)
- LOC117855729 (bidirectional sugar transporter SWEET2a)
- LOC117841747 (bidirectional sugar transporter SWEET4)
- LOC117866586 (bidirectional sugar transporter SWEET14)
- LOC117854701 (bidirectional sugar transporter SWEET2b)
- LOC117858170 (bidirectional sugar transporter SWEET1a)
- LOC117850519 (bidirectional sugar transporter SWEET5)
- LOC117857960 (bidirectional sugar transporter SWEET17)
- LOC117834042 (bidirectional sugar transporter SWEET3b)
- LOC117845641 (bidirectional sugar transporter SWEET11)
- LOC117850923 (bidirectional sugar transporter SWEET3a)
- LOC117854149 (bidirectional sugar transporter SWEET4)
- LOC117858098 (bidirectional sugar transporter SWEET6a)
- LOC117859781 (bidirectional sugar transporter SWEET11)
- LOC117866587 (bidirectional sugar transporter SWEET14)
- LOC117850473 (bidirectional sugar transporter SWEET3a)
- LOC117855759 (bidirectional sugar transporter SWEET3b)
- LOC117847263 (bidirectional sugar transporter SWEET3a)
- LOC117835955 (bidirectional sugar transporter SWEET16)
- LOC117840207 (bidirectional sugar transporter SWEET12)

Solute transport > carrier-mediated transport > TOC superfamily > transport protein (TSUP) (5):
- LOC117835152 (sulfite exporter TauE/SafE family protein 4)
- LOC117842696 (sulfite exporter TauE/SafE family protein 3)
- LOC117843321 (sulfite exporter TauE/SafE family protein 3)
- LOC117844100 (sulfite exporter TauE/SafE family protein 2)
- LOC117855421 (sulfite exporter TauE/SafE family protein 5)

Solute transport > carrier-mediated transport > TOC superfamily > transport protein (NiCoT) (2):
LOC117837857, LOC117851556

Identifier: 24.2.6
Parent bin: Solute transport > carrier-mediated transport
Child terms with annotated genes: Solute transport > carrier-mediated transport > TOC superfamily > sugar efflux transporter (SWEET) (24); Solute transport > carrier-mediated transport > TOC superfamily > transport protein (TSUP) (5); Solute transport > carrier-mediated transport > TOC superfamily > transport protein (NiCoT) (2)
